Formaldehyde degradation in Moritella marina ATCC 15381

Class: One-carbon metabolism. Proteins placed by automatic annotation (unreviewed entries).

Sub-pathway: formate from formaldehyde (glutathione route)
Step 1 of 3: S-(hydroxymethyl)glutathione synthase (EC 4.4.1.22). Genes: gfa (FR932_02530, A0A5J6WFU4)
  S-(hydroxymethyl)glutathione = glutathione + formaldehyde [RHEA:22488]
